MapMan bin: Protein translocation > endoplasmic reticulum > Sec co-translocation system > Signal Recognition Particle (SRP) receptor complex
Species: Solanum tuberosum
Database: MapMan bin assignment (Mercator4 v7, UniTato)
Identifier: 23.3.1.2
Parent bin: Protein translocation > endoplasmic reticulum > Sec co-translocation system
Child terms with annotated genes: Protein translocation > endoplasmic reticulum > Sec co-translocation system > Signal Recognition Particle (SRP) receptor complex > component *(SR-alpha) (1); Protein translocation > endoplasmic reticulum > Sec co-translocation system > Signal Recognition Particle (SRP) receptor complex > component *(SR-beta) (3)

Protein translocation > endoplasmic reticulum > Sec co-translocation system > Signal Recognition Particle (SRP) receptor complex > component *(SR-alpha) (1):
Soltu.DM.12G027290

Protein translocation > endoplasmic reticulum > Sec co-translocation system > Signal Recognition Particle (SRP) receptor complex > component *(SR-beta) (3):
- Soltu.DM.03G026080
- Soltu.DM.11G020700
- Soltu.DM.01G013890
